Molybdopterin biosynthesis in Cricetibacter osteomyelitidis

Class: Cofactor biosynthesis. Proteins placed by automatic annotation (unreviewed entries).

Member: molybdopterin synthase (EC 2.8.1.12). Genes: EDC44_10974 (A0A4R2T017)
  2 [molybdopterin-synthase sulfur-carrier protein]-C-terminal-Gly-aminoethanethioate + cyclic pyranopterin phosphate + H2O = molybdopterin + 2 [molybdopterin-synthase sulfur-carrier protein]-C-terminal Gly-Gly + 2 H(+) [RHEA:26333]
Member: molybdopterin adenylyltransferase (EC 2.7.7.75). Genes: EDC44_103113 (A0A4R2T7S6)
  molybdopterin + ATP + H(+) = adenylyl-molybdopterin + diphosphate [RHEA:31331]
Member: molybdopterin molybdotransferase (EC 2.10.1.1). Genes: EDC44_1248 (A0A4R2T554)
  adenylyl-molybdopterin + molybdate = Mo-molybdopterin + AMP + H(+) [RHEA:35047]
Member: GTP 3',8-cyclase (EC 4.1.99.22). Genes: moaA (EDC44_10977, A0A4V6NS80)
  GTP + AH2 + S-adenosyl-L-methionine = (8S)-3',8-cyclo-7,8-dihydroguanosine 5'-triphosphate + 5'-deoxyadenosine + L-methionine + A + H(+) [RHEA:49576]
Member: cyclic pyranopterin monophosphate synthase (EC 4.6.1.17). Genes: moaC (EDC44_10976, A0A4R2TKJ3)
  (8S)-3',8-cyclo-7,8-dihydroguanosine 5'-triphosphate = cyclic pyranopterin phosphate + diphosphate [RHEA:49580]
Other members. Genes: EDC44_10975 (A0A4R2T1Y8)
